# RNA processing > RNA modification > tRNA methylation > tRNA guanosine-methyltransferase (TRM10)

Organism: Solanum tuberosum
Source: MapMan bin assignment (PLAZA 5.0)

Genes assigned to this bin (1):
- PGSC0003DMG400013365

Identifier: 16.5.7.11
Parent bin: RNA processing > RNA modification > tRNA methylation
